# Methanosarcina mazei LYC

Carbohydrate-active enzymes of this genome, by CAZy family (locus or protein name [GenBank protein]).
Taxonomy ID: 1434114
Lineage: cellular organisms; Archaea; Methanobacteriati; Methanobacteriota; Stenosarchaea group; Methanomicrobia; Methanosarcinales; Methanosarcinaceae; Methanosarcina; Methanosarcina mazei
Glycoside Hydrolases (GH) in 9 proteins; GlycosylTransferases (GT) in 55 proteins

GH15 (1): MSMAL_0445 [AKB66988.1]
GH57 (2): MSMAL_0448 [AKB66991.1]; MSMAL_0447 [AKB66990.1]
GH130 (2): MSMAL_1979 [AKB68522.1]; MSMAL_1439 [AKB67982.1]
GH133 (2): MSMAL_2456 [AKB68999.1]; MSMAL_1980 [AKB68523.1]
GH176 (2): MSMAL_1924 [AKB68467.1]; MSMAL_1533 [AKB68076.1]
GT2 (21): MSMAL_1783 (fragment) [AKB68326.1]; MSMAL_0768 [AKB67311.1]; MSMAL_0163 [AKB66706.1]; MSMAL_0280 [AKB66823.1]; MSMAL_2642 [AKB69185.1]; MSMAL_0469 (fragment) [AKB67012.1]; MSMAL_2110 [AKB68653.1]; MSMAL_0129 [AKB66672.1]; MSMAL_2541 [AKB69084.1]; MSMAL_2646 [AKB69189.1]; MSMAL_0767 [AKB67310.1]; MSMAL_2125 [AKB68668.1]; MSMAL_0157 [AKB66700.1]; MSMAL_0165 [AKB66708.1]; MSMAL_0127 [AKB66670.1]; MSMAL_0177 [AKB66720.1]; MSMAL_0770 [AKB67313.1]; MSMAL_0128 [AKB66671.1]; MSMAL_0183 [AKB66726.1]; MSMAL_0164 [AKB66707.1]; MSMAL_0138 (fragment) [AKB66681.1]
GT2+GTnc (1): MSMAL_2638 [AKB69181.1]
GT3 (1): MSMAL_0702 [AKB67245.1]
GT4 (25): MSMAL_2388 [AKB68931.1]; MSMAL_2549 [AKB69092.1]; MSMAL_2536 [AKB69079.1]; MSMAL_1147 (fragment) [AKB67690.1]; MSMAL_1438 [AKB67981.1]; MSMAL_1541 [AKB68084.1]; MSMAL_2643 [AKB69186.1]; MSMAL_1440 [AKB67983.1]; MSMAL_1148 (fragment) [AKB67691.1]; MSMAL_0162 [AKB66705.1]; MSMAL_0766 [AKB67309.1]; MSMAL_0167 [AKB66710.1]; MSMAL_0131 [AKB66674.1]; MSMAL_0166 [AKB66709.1]; MSMAL_2538 [AKB69081.1]; MSMAL_2537 [AKB69080.1]; MSMAL_0178 [AKB66721.1]; MSMAL_0161 [AKB66704.1]; MSMAL_0765 [AKB67308.1]; MSMAL_0704 (fragment) [AKB67247.1]; MSMAL_2539 [AKB69082.1]; MSMAL_2113 (fragment) [AKB68656.1]; MSMAL_0764 [AKB67307.1]; MSMAL_0769 [AKB67312.1]; MSMAL_1696 [AKB68239.1]
GT35 (1): MSMAL_1593 [AKB68136.1]
GT66 (3): MSMAL_2633 [AKB69176.1]; MSMAL_0762 [AKB67305.1]; MSMAL_0763 [AKB67306.1]
GTnc (2): MSMAL_0698 [AKB67241.1]; MSMAL_2108 [AKB68651.1]